Organism: Pycnococcus provasolii. Proteins placed by automatic annotation (unreviewed entries).

Sub-pathway: CTP from UDP
Step 2 of 2: CTP synthase (glutamine hydrolyzing) (EC 6.3.4.2). Genes: PPROV_000857200 (A0A830HXZ9)
  UTP + L-glutamine + ATP + H2O = CTP + L-glutamate + ADP + phosphate + 2 H(+) [RHEA:26426]

Not placed at a step:
Other members. Genes: PPROV_000777700 (A0A830HTH9)

Pathway: CTP biosynthesis via de novo pathway (pyrimidine metabolism) in Pycnococcus provasolii.
